# Styrene degradation - Pluralibacter gergoviae
KEGG pathway pge00643
Organism: Pluralibacter gergoviae (Prokaryotes > Bacteria > Enterobacteria > Pluralibacter)
Projected from a reference pathway through KEGG orthologs, so not all of it need apply to this organism.
Class: Metabolism > Xenobiotics biodegradation and metabolism

[Reactions]
- 4-Maleylacetoacetate <=> 4-Fumarylacetoacetate (R03181, EC 5.2.1.2). Catalysed by maleylacetoacetate isomerase: LG71_12555.
- 4-Fumarylacetoacetate => Fumarate + Acetoacetate. Acetoacetate + Fumarate <=> 4-Fumarylacetoacetate + H2O (R01364, EC 3.7.1.2). Catalysed by fumarylacetoacetate (FAA) hydrolase: LG71_16510.
- 3-Vinylcatechol => 2-Hydroxy-6-oxoocta-2,4,7-trienoate. 3-Vinylcatechol + Oxygen <=> 2-Hydroxy-6-oxoocta-2,4,7-trienoate (R05404, EC 1.13.11.2). Catalysed by catechol 2,3-dioxygenase: LG71_12250.
- Phenylacetaldehyde => Phenylacetic acid. Phenylacetaldehyde + NAD+ + H2O <=> Phenylacetic acid + NADH + H+ (R02536, EC 1.2.1.39). Catalysed by phenylacetaldehyde dehydrogenase: LG71_17900.
